Pentose phosphate pathway - Neobacillus oceani
KEGG pathway noce00030
Organism: Neobacillus oceani (Prokaryotes > Bacteria > Bacilli > Neobacillus)
Genes are placed on KEGG's reference pathway by orthology. The organism may not use every step.
Only part of this genome's gene assignments is listed here.
Class: Metabolism > Carbohydrate metabolism

## Pentose phosphate pathway, non-oxidative phase, fructose-6P => ribose-5P (module M00007, complete in this genome)
(1) D-Fructose 6-phosphate + D-Glyceraldehyde 3-phosphate <=> D-Erythrose 4-phosphate + D-Xylulose 5-phosphate (R01067, EC 2.2.1.1). Catalysed by transketolase: tkt (V1499_09810).
(2) D-Erythrose 4-phosphate + D-Fructose 6-phosphate <=> Sedoheptulose 7-phosphate + D-Glyceraldehyde 3-phosphate. Sedoheptulose 7-phosphate + D-Glyceraldehyde 3-phosphate <=> D-Erythrose 4-phosphate + D-Fructose 6-phosphate (R08575, EC 2.2.1.2). Catalysed by transaldolase: fsa (V1499_21755).
(3) Sedoheptulose 7-phosphate + D-Glyceraldehyde 3-phosphate <=> D-Ribose 5-phosphate + D-Xylulose 5-phosphate (R01641, EC 2.2.1.1). Catalysed by transketolase: tkt.
(4) D-Xylulose 5-phosphate <=> D-Ribulose 5-phosphate. D-Ribulose 5-phosphate <=> D-Xylulose 5-phosphate (R01529, EC 5.1.3.1). Catalysed by ribulose-phosphate 3-epimerase: rpe (V1499_09170).
(5) D-Ribulose 5-phosphate <=> D-Ribose 5-phosphate. D-Ribose 5-phosphate <=> D-Ribulose 5-phosphate (R01056, EC 5.3.1.6). Catalysed by ribose 5-phosphate isomerase A: rpiA (V1499_04540); ribose 5-phosphate isomerase B: rpiB (V1499_21665).

## Formaldehyde assimilation, ribulose monophosphate pathway (module M00345, complete in this genome)
(1) D-Ribulose 5-phosphate + Formaldehyde <=> D-arabino-Hex-3-ulose 6-phosphate. Reaction R05338.
(2) D-arabino-Hex-3-ulose 6-phosphate <=> D-Fructose 6-phosphate (R05339, EC 5.3.1.27). Catalysed by 6-phospho-3-hexuloisomerase: hxlB (V1499_19475).
(3) D-Fructose 6-phosphate => D-Fructose 1,6-bisphosphate. ATP + D-Fructose 6-phosphate <=> ADP + D-Fructose 1,6-bisphosphate (R00756, EC 2.7.1.11). Catalysed by 6-phosphofructokinase 1: pfkA (V1499_16150).
(4) D-Fructose 1,6-bisphosphate <=> D-Glyceraldehyde 3-phosphate. Reaction R01068.

## Pentose phosphate pathway (Pentose phosphate cycle) (module M00004, partly present)
(1) beta-D-Glucose 6-phosphate => D-Glucono-1,5-lactone 6-phosphate. beta-D-Glucose 6-phosphate + NADP+ <=> D-Glucono-1,5-lactone 6-phosphate + NADPH + H+ (R02736, EC 1.1.1.363, 1.1.1.49). Catalysed by glucose-6-phosphate 1-dehydrogenase: zwf (V1499_14295). Alternatively: beta-D-Glucose 6-phosphate + NAD+ <=> D-Glucono-1,5-lactone 6-phosphate + NADH + H+ (R10907, EC 1.1.1.363). Catalysed by glucose-6-phosphate 1-dehydrogenase: zwf.
(2) D-Glucono-1,5-lactone 6-phosphate => 6-Phospho-D-gluconate. Reaction R02035.
(3) 6-Phospho-D-gluconate => D-Ribulose 5-phosphate. 6-Phospho-D-gluconate + NADP+ <=> D-Ribulose 5-phosphate + CO2 + NADPH + H+ (R01528, EC 1.1.1.44). Catalysed by 6-phosphogluconate dehydrogenase: gndA (V1499_12455), gnd (V1499_19645). Alternatively: 6-Phospho-D-gluconate + NAD+ <=> D-Ribulose 5-phosphate + CO2 + NADH + H+ (R10221, EC 1.1.1.343). Catalysed by 6-phosphogluconate dehydrogenase: gndA, gnd.
(4) D-Ribulose 5-phosphate <=> D-Xylulose 5-phosphate. Reaction R01529 (rpe), as in step 4 of module M00007.
(5) From the product of step 3: D-Ribulose 5-phosphate <=> D-Ribose 5-phosphate. Reaction R01056 (rpiA, rpiB), as in step 5 of module M00007.
(6) D-Ribose 5-phosphate + D-Xylulose 5-phosphate <=> Sedoheptulose 7-phosphate + D-Glyceraldehyde 3-phosphate. Reaction R01641 (tkt), as in step 3 of module M00007.
(7) Sedoheptulose 7-phosphate + D-Glyceraldehyde 3-phosphate <=> D-Erythrose 4-phosphate + D-Fructose 6-phosphate. Reaction R08575 (fsa), as in step 2 of module M00007.
(8) D-Erythrose 4-phosphate + D-Xylulose 5-phosphate <=> D-Fructose 6-phosphate + D-Glyceraldehyde 3-phosphate. Reaction R01067 (tkt), as in step 1 of module M00007.
(9) D-Fructose 6-phosphate <=> alpha-D-Glucose 6-phosphate. Reaction R13199.
(10) alpha-D-Glucose 6-phosphate <=> beta-D-Glucose 6-phosphate. Reaction R02739.

## Further reactions
  D-Fructose 1,6-bisphosphate => D-Fructose 6-phosphate. D-Fructose 1,6-bisphosphate + H2O <=> D-Fructose 6-phosphate + Orthophosphate (R00762, EC 3.1.3.11). Catalysed by fructose-1,6-bisphosphatase II: glpX (V1499_21745).
  D-Gluconic acid => 6-Phospho-D-gluconate. ATP + D-Gluconic acid <=> ADP + 6-Phospho-D-gluconate (R01737, EC 2.7.1.12). Catalysed by gluconokinase: gntK (V1499_19635).
  D-Ribose <=> D-Ribose 5-phosphate. ATP + D-Ribose <=> ADP + D-Ribose 5-phosphate (R01051, EC 2.7.1.15). Catalysed by ribokinase: rbsK (V1499_03130), rbsK (V1499_17170).
  2-Deoxy-D-ribose 5-phosphate <=> D-Glyceraldehyde 3-phosphate. 2-Deoxy-D-ribose 5-phosphate <=> D-Glyceraldehyde 3-phosphate + Acetaldehyde (R01066, EC 4.1.2.4). Catalysed by deoxyribose-phosphate aldolase: deoC (V1499_04270).
  Deoxyribose <=> 2-Deoxy-D-ribose 5-phosphate. 2-Deoxy-D-ribose 5-phosphate + ADP <=> Deoxyribose + ATP (R02750, EC 2.7.1.15). Catalysed by ribokinase: rbsK.

## Modules complete in this genome
  Formaldehyde assimilation, ribulose monophosphate pathway (M00345)
  Pentose phosphate pathway, non-oxidative phase, fructose-6P => ribose-5P (M00007)
  Pentose phosphate pathway, archaea, fructose-6P => ribose-5P (M00580)
